CDP-diacylglycerol biosynthesis in Fibrisoma limi BUZ 3

Class: Phospholipid metabolism. Proteins placed by automatic annotation (unreviewed entries).

Sub-pathway: CDP-diacylglycerol from sn-glycerol 3-phosphate
Step 3 of 3: phosphatidate cytidylyltransferase (EC 2.7.7.41). Genes: BN8_01127 (I2GE28)
  a 1,2-diacyl-sn-glycero-3-phosphate + CTP + H(+) = a CDP-1,2-diacyl-sn-glycerol + diphosphate [RHEA:16229]
